A KEGG organism pathway
Organism: Edaphobacter paludis (Prokaryotes > Bacteria > Acidobacteriota > Edaphobacter)
The steps and any description are KEGG's general ones. This genome's genes are matched to them by orthology.
Only part of this genome's gene assignments is listed here.

Reaction sequence 1 (genes listed for only part of it):
1. L-Aspartate => 4-Phospho-L-aspartate. ATP + L-Aspartate <=> ADP + 4-Phospho-L-aspartate (R00480, EC 2.7.2.4). Catalysed by aspartate kinase: lysC (P4G45_03310).
2. 4-Phospho-L-aspartate => L-Aspartate 4-semialdehyde. Reaction R02291.
3. L-Aspartate 4-semialdehyde <=> L-Homoserine. Reaction R01773 or R01775.
4. L-Homoserine => O-Phospho-L-homoserine. ATP + L-Homoserine <=> ADP + O-Phospho-L-homoserine (R01771, EC 2.7.1.39). Catalysed by homoserine kinase: thrB (P4G45_07450).
5. O-Phospho-L-homoserine => L-Threonine. O-Phospho-L-homoserine + H2O <=> L-Threonine + Orthophosphate (R01466, EC 4.2.3.1). Catalysed by threonine synthase: thrC (P4G45_07445), thrC (P4G45_11425).

Reaction sequence 2:
1. Glycine + Lipoylprotein <=> [Protein]-S8-aminomethyldihydrolipoyllysine + CO2 (R03425, EC 1.4.4.2). Catalysed by glycine cleavage system P protein (glycine dehydrogenase) subunit 1: gcvPA (P4G45_13740).
2. [Protein]-S8-aminomethyldihydrolipoyllysine + Tetrahydrofolate <=> Dihydrolipoylprotein + 5,10-Methylenetetrahydrofolate + Ammonia (R04125, EC 2.1.2.10). Catalysed by glycine cleavage system T protein (aminomethyltransferase): gcvT (P4G45_13725).
3. Dihydrolipoylprotein => Lipoylprotein. Dihydrolipoylprotein + NAD+ <=> Lipoylprotein + NADH + H+ (R03815, EC 1.8.1.4). Catalysed by dihydrolipoyl dehydrogenase: lpdA (P4G45_00340).
4. From the substrate of step 2: Glycine + Tetrahydrofolate => Ammonia + 5,10-Methylenetetrahydrofolate. Glycine + Tetrahydrofolate + NAD+ <=> 5,10-Methylenetetrahydrofolate + Ammonia + CO2 + NADH + H+ (R01221, EC 1.4.1.27). Catalysed by glycine cleavage system P protein (glycine dehydrogenase) subunit 1: gcvPA; dihydrolipoyl dehydrogenase: lpdA; glycine cleavage system T protein (aminomethyltransferase): gcvT; glycine cleavage system H protein: gcvH (P4G45_13735).

Further reactions:
- Glycine <=> L-Serine. 5,10-Methylenetetrahydrofolate + Glycine + H2O <=> Tetrahydrofolate + L-Serine (R00945, EC 2.1.2.1). Catalysed by glycine hydroxymethyltransferase: glyA (P4G45_00210).
- L-Serine => Pyruvate. L-Serine <=> Pyruvate + Ammonia (R00220, EC 4.3.1.19). Catalysed by threonine dehydratase: P4G45_03260.
- 3-Phospho-D-glycerate <=> 3-Phosphonooxypyruvate. 3-Phospho-D-glycerate + NAD+ <=> 3-Phosphonooxypyruvate + NADH + H+ (R01513, EC 1.1.1.95). Catalysed by D-3-phosphoglycerate dehydrogenase / 2-oxoglutarate reductase: serA (P4G45_02710).
- L-Cystathionine <=> L-Cysteine. L-Cystathionine + H2O <=> L-Cysteine + Ammonia + 2-Oxobutanoate (R01001, EC 4.4.1.1). Catalysed by cystathionine gamma-lyase: P4G45_03705.
- Glycine <=> L-2-Amino-3-oxobutanoic acid. Acetyl-CoA + Glycine <=> CoA + L-2-Amino-3-oxobutanoic acid (R00371, EC 2.3.1.29). Catalysed by glycine C-acetyltransferase: P4G45_00735.
- L-Threonine => 2-Oxobutanoate. L-Threonine <=> 2-Oxobutanoate + Ammonia (R00996, EC 4.3.1.19). Catalysed by threonine dehydratase: P4G45_03260.
- L-Threonine => L-2-Amino-3-oxobutanoic acid. L-Threonine + NAD+ <=> L-2-Amino-3-oxobutanoic acid + NADH + H+ (R01465, EC 1.1.1.103). Catalysed by threonine 3-dehydrogenase: tdh (P4G45_00660).
- L-Serine => Phosphatidylserine. CDP-diacylglycerol + L-Serine <=> CMP + Phosphatidylserine (R01800, EC 2.7.8.8). Catalysed by CDP-diacylglycerol---serine O-phosphatidyltransferase: pssA (P4G45_09625).
- L-Serine => L-Tryptophan. L-Serine + Indoleglycerol phosphate <=> L-Tryptophan + D-Glyceraldehyde 3-phosphate + H2O (R02722, EC 4.2.1.20). Catalysed by tryptophan synthase alpha chain: trpA (P4G45_01615).
- 2-Phospho-D-glycerate <=> 3-Phospho-D-glycerate (R01518, EC 5.4.2.12). Catalysed by 2,3-bisphosphoglycerate-independent phosphoglycerate mutase: gpmI (P4G45_10700).

The pathway described above: Glycine, serine and threonine metabolism - Edaphobacter paludis
KEGG pathway epl00260
Class: Metabolism > Amino acid metabolism
